Cellular respiration > tricarboxylic acid cycle > succinate dehydrogenase complex > components > component SDH7
Zostera marina, MapMan bin assignment (PLAZA 5.0)

Identifier: 2.3.6.1.7
Parent bin: Cellular respiration > tricarboxylic acid cycle > succinate dehydrogenase complex > components

Genes assigned to this bin (1):
- Zosma01g33520
